Organism: Ignicoccus islandicus DSM 13165. Proteins placed by automatic annotation (unreviewed entries).

Sub-pathway: succinate from succinyl-CoA (ligase route)
Step 1 of 1: succinate--CoA ligase (ADP-forming) (EC 6.2.1.5); succinate--CoA ligase (GDP-forming) (EC 6.2.1.4). Genes: sucC (EYM_00490, A0A0U3E7N3), sucD (EYM_00495, A0A0U3FLY9)
  succinate + ATP + CoA = succinyl-CoA + ADP + phosphate [RHEA:17661]
  GTP + succinate + CoA = succinyl-CoA + GDP + phosphate [RHEA:22120]

Pathway: tricarboxylic acid cycle (carbohydrate metabolism) in Ignicoccus islandicus DSM 13165.
